MapMan bin: Protein translocation > nucleus > nucleocytoplasmic transport > nuclear pore complex (NPC) > outer ring > scaffold nucleoporin (SEH1)
Species: Solanum lycopersicum
Database: MapMan bin assignment (PLAZA 5.0)
Identifier: 23.5.1.1.1.7
Parent bin: Protein translocation > nucleus > nucleocytoplasmic transport > nuclear pore complex (NPC) > outer ring

Genes assigned to this bin (1):
- LOC101261437 (protein SEH1)
